Organism: Mycolicibacterium peregrinum. Proteins placed by automatic annotation (unreviewed entries).

Sub-pathway: pyridoxine 5'-phosphate from D-erythrose 4-phosphate
Step 3 of 5: phosphoserine transaminase (EC 2.6.1.52). Genes: serC (EJD98_19960, A0A1X2BGE1)
  O-phospho-L-serine + 2-oxoglutarate = 3-phosphooxypyruvate + L-glutamate [RHEA:14329]
  4-(phosphooxy)-L-threonine + 2-oxoglutarate = (R)-3-hydroxy-2-oxo-4-phosphooxybutanoate + L-glutamate [RHEA:16573]

Pathway: pyridoxine 5'-phosphate biosynthesis (cofactor biosynthesis) in Mycolicibacterium peregrinum.
